Organism: Manihot esculenta
Source: MapMan bin assignment (MapMan store resource 540)

Plasmodesmal protein (10):
- LOC110599873 (plasmodesmata-located protein 7)
- LOC110600892 (plasmodesmata-located protein 2)
- LOC110602678 (plasmodesmata-located protein 6)
- LOC110603376 (plasmodesmata-located protein 7)
- LOC110605617 (plasmodesmata-located protein 6)
- LOC110615109 (plasmodesmata-located protein 8)
- LOC110619969 (plasmodesmata-located protein 2)
- LOC110623120 (plasmodesmata-located protein 8)
- LOC110629481 (plasmodesmata-located protein 1)
- manes.03g159200

MapMan bin: External stimuli response > virus > virus movement
Identifier: 26.11.1
Parent bin: External stimuli response > virus
Child terms with annotated genes: External stimuli response > virus > virus movement > plasmodesmal protein (PDLP) (10)
